MapMan bin: RNA processing > pre-mRNA splicing > U2-type-intron-specific major spliceosome > U2 small nuclear ribonucleoprotein particle (snRNP) > splicing factor 3B complex > component SF3B5
Species: Carpinus fangiana
Database: MapMan bin assignment (PLAZA 5.0)
Identifier: 16.2.1.2.4.5
Parent bin: RNA processing > pre-mRNA splicing > U2-type-intron-specific major spliceosome > U2 small nuclear ribonucleoprotein particle (snRNP) > splicing factor 3B complex

Genes assigned to this bin (1):
- Cfa022948
